Cellular respiration > oxidative phosphorylation > cytochrome c oxidase complex > accessory assembly components > component COX17
Cucumis sativus, MapMan bin assignment (MapMan store resource 536)

Identifier: 2.4.5.3.5
Parent bin: Cellular respiration > oxidative phosphorylation > cytochrome c oxidase complex > accessory assembly components

Genes assigned to this bin (1):
- csav3_3g006320
